Organism: Coxiella burnetii RSA 493. Proteins placed by automatic annotation (unreviewed entries).

Member: UDP-N-acetylglucosamine--undecaprenyl-phosphate N-acetylglucosaminephosphotransferase (EC 2.7.8.33). Genes: rfe (CBU_0533, Q83E04)
  di-trans,octa-cis-undecaprenyl phosphate + UDP-N-acetyl-alpha-D-glucosamine = N-acetyl-alpha-D-glucosaminyl-di-trans,octa-cis-undecaprenyl diphosphate + UMP [RHEA:28090]

Pathway: LPS O-antigen biosynthesis (bacterial outer membrane biogenesis) in Coxiella burnetii RSA 493.
